Tetrahydrofolate biosynthesis in Porphyromonas asaccharolytica DSM 20707

Class: Cofactor biosynthesis. Proteins placed by automatic annotation (unreviewed entries).

Sub-pathway: 2-amino-4-hydroxy-6-hydroxymethyl-7,8-dihydropteridine diphosphate from 7,8-dihydroneopterin triphosphate
Step 3 of 4: dihydroneopterin aldolase (EC 4.1.2.25). Genes: Poras_0057 (F4KKX8)
  7,8-dihydroneopterin = 6-hydroxymethyl-7,8-dihydropterin + glycolaldehyde [RHEA:10540]

Sub-pathway: 5,6,7,8-tetrahydrofolate from 7,8-dihydrofolate
Step 1 of 1: dihydrofolate reductase (EC 1.5.1.3). Genes: Poras_0766 (F4KJY8)
  (6S)-5,6,7,8-tetrahydrofolate + NADP(+) = 7,8-dihydrofolate + NADPH + H(+) [RHEA:15009]

Not placed at a step:
Other members. Genes: Poras_0931 (F4KKE9), Poras_1642 (F4KP44)
